Butanoate metabolism - Leuresthes tenuis (California grunion)
KEGG pathway ltu00650
Organism: Leuresthes tenuis (California grunion) (Eukaryotes > Animals > Fishes > other Teleostei)
The steps and any description are KEGG's general ones. This genome's genes are matched to them by orthology.
Only part of this genome's gene assignments is listed here.
Class: Metabolism > Carbohydrate metabolism

## GABA (gamma-Aminobutyrate) shunt (module M00027, partly present)
(1) L-Glutamate => 4-Aminobutanoate. L-Glutamate <=> 4-Aminobutanoate + CO2 (R00261, EC 4.1.1.15). Catalysed by glutamate decarboxylase: 140319438.
(2) 4-Aminobutanoate <=> Succinate semialdehyde. Reaction R01648 or R10178.
(3) Succinate semialdehyde => Succinate. Succinate semialdehyde + NAD+ + H2O <=> Succinate + NADH + H+ (R00713, EC 1.2.1.24). Catalysed by succinate-semialdehyde dehydrogenase: aldh5a1 (140315870).

## Further reactions
  (S)-3-Hydroxy-3-methylglutaryl-CoA => Acetoacetate + Acetyl-CoA. (S)-3-Hydroxy-3-methylglutaryl-CoA <=> Acetyl-CoA + Acetoacetate (R01360, EC 4.1.3.4). Catalysed by hydroxymethylglutaryl-CoA lyase: hmgcl (140270418), hmgcll1 (140313139).
  Acetoacetate <=> (R)-3-Hydroxybutanoate. (R)-3-Hydroxybutanoate + NAD+ <=> Acetoacetate + NADH + H+ (R01361, EC 1.1.1.30). Catalysed by 3-hydroxybutyrate dehydrogenase: bdh1 (140285027).
  Acetoacetate <=> Acetoacetyl-CoA. Succinyl-CoA + Acetoacetate <=> Succinate + Acetoacetyl-CoA (R00410, EC 2.8.3.5). Catalysed by 3-oxoacid CoA-transferase: oxct1a (140309746).
  Acetoacetate => Acetoacetyl-CoA. ATP + Acetoacetate + CoA <=> AMP + Diphosphate + Acetoacetyl-CoA (R01357, EC 6.2.1.16). Catalysed by acetoacetyl-CoA synthetase: aacs (140309586).
  Crotonoyl-CoA <=> (S)-3-Hydroxybutanoyl-CoA. (S)-3-Hydroxybutanoyl-CoA <=> Crotonoyl-CoA + H2O (R03026, EC 4.2.1.17). Catalysed by enoyl-CoA hydratase: echs1 (140313107); enoyl-CoA hydratase / 3-hydroxyacyl-CoA dehydrogenase / 3,2-trans-enoyl-CoA isomerase: ehhadh (140319503); enoyl-CoA hydratase / long-chain 3-hydroxyacyl-CoA dehydrogenase: hadhab (140270790).
  (S)-3-Hydroxybutanoyl-CoA <=> Acetoacetyl-CoA. (S)-3-Hydroxybutanoyl-CoA + NAD+ <=> Acetoacetyl-CoA + NADH + H+ (R01975, EC 1.1.1.35). Catalysed by 3-hydroxyacyl-CoA dehydrogenase: hadh (140305925); enoyl-CoA hydratase / 3-hydroxyacyl-CoA dehydrogenase / 3,2-trans-enoyl-CoA isomerase: ehhadh.
  2-Oxoglutarate => 2-Hydroxyglutarate. 2-Hydroxyglutarate + FAD <=> 2-Oxoglutarate + FADH2 (R03534, EC 1.1.99.2). Catalysed by 2-hydroxyglutarate dehydrogenase: l2hgdh (140270833).
